One subsystem of Model Exported from COBRA Toolbox (emilpaulitz/PCM), a genome-scale metabolic model of Adiantum capillus-veneris: 15 reactions and 1 gene.

1. PigmentPool (biomass)
   0.1305 beta-Carotene + [PR010401] Chlorophyll_a + 0.3212 [PR010401] Chlorophyll_b + 0.0112 Zeaxanthin + 0.0112 Antheraxanthin + 0.1497 Lutein + 0.0596 neoxanthin + 0.0112 Violaxanthin + 0.1 epsilon-Carotene + 0.1 7,8-Dihydro-beta-carotene + 0.1 (3Z)-Phytochromobilin => Pigments  (chloroplast)

2. BiomassRxn (biomass)
   5 H2O, water + 10 Adenosine 5-triphosphate + Nicotinamide adenine dinucleotide + 6 Nicotinamide adenine dinucleotide phosphate - reduced + 2.5 O2, oxygen + Glucose + 5 H+, proton + Pigments + Proteins + Lipid + Starch, X+5 glucose units + Secondary metabolites and precursors prod. in chloroplast + Nucleotides lump metabolite => 5 Nicotinamide adenine dinucleotide phosphate + 10 Adenosine 5-diphosphate + 10 Orthophosphate  (chloroplast)

3. ProteinPool (biomass)
   0.252 L-Glutamyl-tRNA(Glu) + 0.301 L-Alanyl-tRNA + 0.262 L-Arginyl-tRNA(Arg) + 0.073 L-Cysteinyl-tRNA(Cys) + 0.267 Glycyl-tRNA(Gly) + 0.341 L-Seryl-tRNA(Ser) + 0.225 L-Lysyl-tRNA + 0.094 L-Methionyl-tRNA + 0.162 L-Asparaginyl-tRNA(Asn) + 0.194 L-Isoleucyl-tRNA(Ile) + 0.257 L-Valyl-tRNA(Val) + 0.209 L-Aspartyl-tRNA(Asp) + 0.105 L-Tyrosyl-tRNA(Tyr) + 0.502 L-Tryptophanyl-tRNA(Trp) + 0.122 L-Prolyl-tRNA(Pro) + 0.147 Glutaminyl-tRNA + 0.094 L-Histidyl-tRNA(His) + 0.377 L-Leucyl-tRNA + 0.156 L-Phenylalanyl-tRNA(Phe) + 0.192 L-Threonyl-tRNA(Thr) => 0.252 tRNA(Glu) + Proteins + 0.301 tRNA(Ala) + 0.262 tRNA(Arg) + 0.073 tRNA(Cys) + 0.267 tRNA(Gly) + 0.341 tRNA(Ser) + 0.225 tRNA(Lys) + 0.094 tRNA(Met) + 0.162 tRNA(Asn) + 0.194 tRNA(Ile) + 0.257 tRNA(Val) + 0.209 tRNA(Asp) + 0.105 tRNA(Tyr) + 0.502 tRNA(Trp) + 0.122 tRNA(Pro) + 0.147 tRNA(Gln) + 0.094 tRNA(His) + 0.377 tRNA(Leu) + 0.156 tRNA(Phe) + 0.192 tRNA(Thr)  (chloroplast)

4. Magnesium Exchange
   Magnesium_cation [cytosol] <=> Magnesium_cation [chloroplast]

5. Convert general glucose to alpha-glucose
   Glucose => alpha-D-Glucose  (chloroplast)

6. Convert general glucose to beta-glucose
   Glucose => beta-D-Glucose  (chloroplast)

7. ATP pyrophosphohydrolase, EC 3.1.4.1, 3.6.1.8, 3.6.1.9
   H2O, water + Adenosine 5-triphosphate => Diphosphate, Pyrophosphate + Adenosine 5-monophosphate + H+, proton  (chloroplast)
   Rhea 14245, 14246; KEGG R00087; MetaNetX MNXR145807

8. NADPH:NAD+ oxidoreductase, EC 1.6.1.1, 1.6.1.2, 1.6.1.3
   Nicotinamide adenine dinucleotide + Nicotinamide adenine dinucleotide phosphate - reduced <=> Nicotinamide adenine dinucleotide - reduced + Nicotinamide adenine dinucleotide phosphate  (chloroplast)
   Rhea 11692, 11693; KEGG R00112; MetaNetX MNXR101898

9. nucelotidePool (biomass)
   0.31 dATP + 0.18 dGTP + 0.16 dTTP + 0.19 dCTP + 0.16 dUTP <=> Nucleotides lump metabolite  (chloroplast)

10. Pool for B6 vitamers
   Pyridoxamine phosphate + Pyridoxal phosphate + Pyridoxine phosphate + Pyridoxine + Pyridoxal + Pyridoxamine <=> B6 vitamers  (chloroplast)
   Genes: PSEUDO

11. precursorPool (biomass)
   0.1 Glutathione [chloroplast] + 0.1 5,6,7,8-Tetrahydrofolate [chloroplast] + 0.1 Geranyl_diphosphate [chloroplast] + 0.1 Geranylgeranyl_diphosphate [chloroplast] + 0.1 Tetrahydropteroyltri-L-glutamate [chloroplast] + 0.1 Plastoquinone-9 [chloroplast] + 0.1 Xanthoxin [cytosol] + 0.1 4-Aminobenzoate; p-ABA [cytosol] + 0.1 trans-Zeatin riboside [cytosol] + 0.1 FMN; Riboflavin-5-phosphate [chloroplast] + 0.1 FAD; Flavin adenine dinucleotide [chloroplast] + 0.1 Riboflavin [cytosol] + 0.1 Thiamin monophosphate [chloroplast] + 0.1 S-Sulfo-L-cysteine [chloroplast] + 0.1 Phylloquinone [chloroplast] + 0.1 Isoprene [chloroplast] + 0.1 Isochorismate [cytosol] + 0.1 Strigol [cytosol] + 0.1 ent-Kaurene [cytosol] + 0.1 alpha-Tocopherol [cytosol] + B6 vitamers [chloroplast] + 0.1 Melatonin precursor export pseudo metabolite [chloroplast] <=> Secondary metabolites and precursors prod. in chloroplast [chloroplast]

Boundary reactions, chloroplast, leaves the system: H+, proton; H2O, water; (2E,4E,6E)-7-Hydroxy-4-methylhepta-2,4,6-trienal; beta-Ionone.

Subsystem: pseudo reaction